Organism: Solanum tuberosum
Source: MapMan bin assignment (Mercator4 v7, UniTato)

Acyl carrier protein *(ptACP) (4):
Soltu.DM.01G022640, Soltu.DM.02G004890, Soltu.DM.03G032650, Soltu.DM.06G015720

Ketoacyl-ACP (ptKAS) activities (8):
Soltu.DM.08G006610, Soltu.DM.02G013830, Soltu.DM.08G029540, Soltu.DM.03G036920, Soltu.DM.03G020180, Soltu.DM.07G013190, Soltu.DM.12G026340, Soltu.DM.08G001970

Hydroxyacyl-ACP dehydratase *(ptHD) (1):
Soltu.DM.01G044290

4 (2):
Soltu.DM.06G027060, Soltu.DM.05G010900

Enoyl-ACP reductase *(ER) (2):
Soltu.DM.01G002010, Soltu.DM.10G029250

Elongation of exogenous chains (1):
Soltu.DM.09G029740

Termination of chains (3):
Soltu.DM.03G020290, Soltu.DM.06G033680, Soltu.DM.12G024780

MapMan bin: Lipid metabolism > fatty acid metabolism > plastidial fatty acid synthase (ptFAS) system
Identifier: 5.1.4
Parent bin: Lipid metabolism > fatty acid metabolism
Child terms with annotated genes: Lipid metabolism > fatty acid metabolism > plastidial fatty acid synthase (ptFAS) system > acyl carrier protein *(ptACP) (4); Lipid metabolism > fatty acid metabolism > plastidial fatty acid synthase (ptFAS) system > ketoacyl-ACP synthase (ptKAS) activities (8); Lipid metabolism > fatty acid metabolism > plastidial fatty acid synthase (ptFAS) system > hydroxyacyl-ACP dehydratase *(ptHD) (1); 5 > 1 > 4 > 4 (2); Lipid metabolism > fatty acid metabolism > plastidial fatty acid synthase (ptFAS) system > enoyl-ACP reductase *(ER) (2); Lipid metabolism > fatty acid metabolism > plastidial fatty acid synthase (ptFAS) system > elongation of exogenous fatty acid chains (1); Lipid metabolism > fatty acid metabolism > plastidial fatty acid synthase (ptFAS) system > termination of fatty acid chains (3)
